# Carbon fixation in photosynthetic organisms - Nosocomiicoccus massiliensis
KEGG pathway nmy00710
Organism: Nosocomiicoccus massiliensis (Prokaryotes > Bacteria > Bacilli > Nosocomiicoccus)
The steps and any description are KEGG's general ones. This genome's genes are matched to them by orthology.
Class: Metabolism > Energy metabolism

Reductive pentose phosphate cycle (Calvin cycle) (module M00165, partly present):
(1) CO2 + D-Ribulose 1,5-bisphosphate => 3-Phospho-D-glycerate. Reaction R00024. No gene is listed for this step.
(2) 3-Phospho-D-glycerate => 3-Phospho-D-glyceroyl phosphate. ATP + 3-Phospho-D-glycerate <=> ADP + 3-Phospho-D-glyceroyl phosphate (R01512, EC 2.7.2.3). Catalysed by phosphoglycerate kinase: CJ229_007965.
(3) 3-Phospho-D-glyceroyl phosphate => D-Glyceraldehyde 3-phosphate. D-Glyceraldehyde 3-phosphate + Orthophosphate + NAD+ <=> 3-Phospho-D-glyceroyl phosphate + NADH + H+ (R01061, EC 1.2.1.59). Catalysed by glyceraldehyde-3-phosphate dehydrogenase (NAD(P)+) (phosphorylating): gap (CJ229_002585). Alternatively: D-Glyceraldehyde 3-phosphate + Orthophosphate + NADP+ <=> 3-Phospho-D-glyceroyl phosphate + NADPH + H+ (R01063, EC 1.2.1.59). Catalysed by glyceraldehyde-3-phosphate dehydrogenase (NAD(P)+) (phosphorylating): gap.
(4) D-Glyceraldehyde 3-phosphate <=> Glycerone phosphate (R01015, EC 5.3.1.1). Catalysed by triosephosphate isomerase (TIM): tpiA (CJ229_007970).
(5) D-Glyceraldehyde 3-phosphate + Glycerone phosphate => D-Fructose 1,6-bisphosphate. D-Fructose 1,6-bisphosphate <=> Glycerone phosphate + D-Glyceraldehyde 3-phosphate (R01068, EC 4.1.2.13). Catalysed by fructose-bisphosphate aldolase, class I: CJ229_004320.
(6) D-Fructose 1,6-bisphosphate => D-Fructose 6-phosphate. D-Fructose 1,6-bisphosphate + H2O <=> D-Fructose 6-phosphate + Orthophosphate (R00762, EC 3.1.3.11). Catalysed by fructose-1,6-bisphosphatase II: glpX (CJ229_004745).
(7) D-Fructose 6-phosphate + D-Glyceraldehyde 3-phosphate <=> D-Erythrose 4-phosphate + D-Xylulose 5-phosphate (R01067, EC 2.2.1.1). Catalysed by transketolase: tkt (CJ229_001030).
(8) D-Erythrose 4-phosphate + Glycerone phosphate => Sedoheptulose 1,7-bisphosphate. Sedoheptulose 1,7-bisphosphate <=> Glycerone phosphate + D-Erythrose 4-phosphate (R01829, EC 4.1.2.13). Catalysed by fructose-bisphosphate aldolase, class I: CJ229_004320.
(9) From the product of step 7: D-Erythrose 4-phosphate + D-Fructose 6-phosphate => Sedoheptulose 7-phosphate + D-Glyceraldehyde 3-phosphate. Sedoheptulose 7-phosphate + D-Glyceraldehyde 3-phosphate <=> D-Erythrose 4-phosphate + D-Fructose 6-phosphate (R08575, EC 2.2.1.2). Catalysed by transaldolase: fsa (CJ229_004755).
(10) From the product of step 8: Sedoheptulose 1,7-bisphosphate => Sedoheptulose 7-phosphate. Reaction R01845. No gene is listed for this step.
(11) Sedoheptulose 7-phosphate + D-Glyceraldehyde 3-phosphate <=> D-Ribose 5-phosphate + D-Xylulose 5-phosphate (R01641, EC 2.2.1.1). Catalysed by transketolase: tkt.
(12) D-Ribose 5-phosphate <=> D-Ribulose 5-phosphate (R01056, EC 5.3.1.6). Catalysed by ribose 5-phosphate isomerase B: rpiB (CJ229_004710).
(13) From the product of step 11: D-Xylulose 5-phosphate => D-Ribulose 5-phosphate. D-Ribulose 5-phosphate <=> D-Xylulose 5-phosphate (R01529, EC 5.1.3.1). Catalysed by ribulose-phosphate 3-epimerase: rpe (CJ229_000385).
(14) D-Ribulose 5-phosphate => D-Ribulose 1,5-bisphosphate. Reaction R01523. No gene is listed for this step.

Further reactions:
  Oxaloacetate => Phosphoenolpyruvate. ATP + Oxaloacetate <=> ADP + Phosphoenolpyruvate + CO2 (R00341, EC 4.1.1.49). Catalysed by phosphoenolpyruvate carboxykinase (ATP): pckA (CJ229_003030).
